Organism: Izhakiella capsodis. Proteins placed by automatic annotation (unreviewed entries).

Member: molybdopterin synthase (EC 2.8.1.12). Genes: SAMN05216516_101109 (A0A1I4UGT9)
  2 [molybdopterin-synthase sulfur-carrier protein]-C-terminal-Gly-aminoethanethioate + cyclic pyranopterin phosphate + H2O = molybdopterin + 2 [molybdopterin-synthase sulfur-carrier protein]-C-terminal Gly-Gly + 2 H(+) [RHEA:26333]
Member: molybdopterin adenylyltransferase (EC 2.7.7.75). Genes: SAMN05216516_103164 (A0A1I4WYT6)
  molybdopterin + ATP + H(+) = adenylyl-molybdopterin + diphosphate [RHEA:31331]
Member: molybdopterin molybdotransferase (EC 2.10.1.1). Genes: SAMN05216516_101158 (A0A1I4UIZ2)
  adenylyl-molybdopterin + molybdate = Mo-molybdopterin + AMP + H(+) [RHEA:35047]
Member: GTP 3',8-cyclase (EC 4.1.99.22). Genes: moaA (SAMN05216516_101105, A0A1I4UGE1)
  GTP + AH2 + S-adenosyl-L-methionine = (8S)-3',8-cyclo-7,8-dihydroguanosine 5'-triphosphate + 5'-deoxyadenosine + L-methionine + A + H(+) [RHEA:49576]
Member: cyclic pyranopterin monophosphate synthase (EC 4.6.1.17). Genes: SAMN05216516_101107 (A0A1I4UG38)
  (8S)-3',8-cyclo-7,8-dihydroguanosine 5'-triphosphate = cyclic pyranopterin phosphate + diphosphate [RHEA:49580]
Other members. Genes: SAMN05216516_101106 (A0A1I4UG21), SAMN05216516_101108 (A0A1I4UGR5)

Pathway: molybdopterin biosynthesis (cofactor biosynthesis) in Izhakiella capsodis.
